Mycobactin biosynthesis in Streptomonospora litoralis

Class: Siderophore biosynthesis. Proteins placed by automatic annotation (unreviewed entries).

Other members. Genes: mbtK (EKD16_14325, A0A4P6Q1Y5)
